Citrate cycle (TCA cycle) - Pandoraea vervacti
KEGG pathway pve00020
Organism: Pandoraea vervacti (Prokaryotes > Bacteria > Betaproteobacteria > Pandoraea)
Projected from a reference pathway through KEGG orthologs, so not all of it need apply to this organism.
Class: Metabolism > Carbohydrate metabolism

The citrate cycle (TCA cycle, Krebs cycle) is an important aerobic pathway for the final steps of the oxidation of carbohydrates and fatty acids. The cycle starts with acetyl-CoA, the activated form of acetate, derived from glycolysis and pyruvate oxidation for carbohydrates and from beta oxidation of fatty acids. The two-carbon acetyl group in acetyl-CoA is transferred to the four-carbon compound of oxaloacetate to form the six-carbon compound of citrate. In a series of reactions two carbons in citrate are oxidized to CO2 and the reaction pathway supplies NADH for use in the oxidative phosphorylation and other metabolic processes. The pathway also supplies important precursor metabolites including 2-oxoglutarate. At the end of the cycle the remaining four-carbon part is transformed back to oxaloacetate. According to the genome sequence data, many organisms seem to lack genes for the full cycle, but contain genes for specific segments.

[Citrate cycle (TCA cycle, Krebs cycle) (module M00009, complete in this genome)]
1. Acetyl-CoA + Oxaloacetate <=> Citrate. Citrate + CoA <=> Acetyl-CoA + H2O + Oxaloacetate (R00351, EC 2.3.3.1, 2.3.3.5). Catalysed by citrate synthase: UC34_09375, UC34_12050; 2-methylcitrate synthase: UC34_15785.
2. Citrate <=> Isocitrate. Citrate <=> cis-Aconitate + H2O (R01325, EC 4.2.1.3). Catalysed by aconitate hydratase: UC34_09330; aconitate hydratase 2 / 2-methylisocitrate dehydratase: UC34_15400. Then: Isocitrate <=> cis-Aconitate + H2O (R01900, EC 4.2.1.3). Catalysed by aconitate hydratase: UC34_09330; aconitate hydratase 2 / 2-methylisocitrate dehydratase: UC34_15400. Alternatively: Citrate <=> Isocitrate (R01324, EC 4.2.1.3). Catalysed by aconitate hydratase: UC34_09330; aconitate hydratase 2 / 2-methylisocitrate dehydratase: UC34_15400.
3. Isocitrate => 2-Oxoglutarate. Isocitrate + NADP+ <=> Oxalosuccinate + NADPH + H+ (R01899, EC 1.1.1.42). Catalysed by isocitrate dehydrogenase: UC34_16660, UC34_19375. Then: Oxalosuccinate <=> 2-Oxoglutarate + CO2 (R00268, EC 1.1.1.42). Catalysed by isocitrate dehydrogenase: UC34_16660, UC34_19375. Alternatively: Isocitrate + NADP+ <=> 2-Oxoglutarate + CO2 + NADPH + H+ (R00267, EC 1.1.1.42). Catalysed by isocitrate dehydrogenase: UC34_16660, UC34_19375.
4. 2-Oxoglutarate + Enzyme N6-(lipoyl)lysine => [Dihydrolipoyllysine-residue succinyltransferase] S-succinyldihydrolipoyllysine. 2-Oxoglutarate + Thiamin diphosphate <=> 3-Carboxy-1-hydroxypropyl-ThPP + CO2 (R00621, EC 1.2.4.2). Catalysed by 2-oxoglutarate dehydrogenase E1 component: UC34_14535. Then: 3-Carboxy-1-hydroxypropyl-ThPP + Enzyme N6-(lipoyl)lysine <=> [Dihydrolipoyllysine-residue succinyltransferase] S-succinyldihydrolipoyllysine + Thiamin diphosphate (R03316, EC 1.2.4.2). Catalysed by 2-oxoglutarate dehydrogenase E1 component: UC34_14535. Alternatively: 2-Oxoglutarate + Enzyme N6-(lipoyl)lysine <=> [Dihydrolipoyllysine-residue succinyltransferase] S-succinyldihydrolipoyllysine + CO2 (R01700, EC 1.2.4.2). Catalysed by 2-oxoglutarate dehydrogenase E1 component: UC34_14535.
5. [Dihydrolipoyllysine-residue succinyltransferase] S-succinyldihydrolipoyllysine <=> Succinyl-CoA + Enzyme N6-(dihydrolipoyl)lysine. Succinyl-CoA + Enzyme N6-(dihydrolipoyl)lysine <=> CoA + [Dihydrolipoyllysine-residue succinyltransferase] S-succinyldihydrolipoyllysine (R02570, EC 2.3.1.61). Catalysed by 2-oxoglutarate dehydrogenase E2 component (dihydrolipoamide succinyltransferase): UC34_14530.
6. Enzyme N6-(dihydrolipoyl)lysine <=> Enzyme N6-(lipoyl)lysine. Enzyme N6-(dihydrolipoyl)lysine + NAD+ <=> Enzyme N6-(lipoyl)lysine + NADH + H+ (R07618, EC 1.8.1.4). Catalysed by dihydrolipoyl dehydrogenase: UC34_09945, UC34_14525.
7. Succinyl-CoA <=> Succinate. ATP + Succinate + CoA <=> ADP + Orthophosphate + Succinyl-CoA (R00405, EC 6.2.1.5). Catalysed by succinyl-CoA synthetase alpha subunit: UC34_20960; succinyl-CoA synthetase beta subunit: UC34_20965. Alternatively: Succinyl-CoA + Acetate <=> Acetyl-CoA + Succinate (R10343, EC 2.8.3.18). Catalysed by succinyl-CoA:acetate CoA-transferase: UC34_15895.
8. Succinate <=> Fumarate. Quinone + Succinate <=> Hydroquinone + Fumarate (R02164, EC 1.3.5.1). Catalysed by succinate dehydrogenase flavoprotein subunit: UC34_09360; succinate dehydrogenase iron-sulfur subunit: UC34_09365; succinate dehydrogenase cytochrome b subunit: UC34_09350; succinate dehydrogenase membrane anchor subunit: UC34_09355.
9. Fumarate <=> (S)-Malate. (S)-Malate <=> Fumarate + H2O (R01082, EC 4.2.1.2). Catalysed by fumarate hydratase, class I: UC34_04900; fumarate hydratase, class II: UC34_24320.
10. (S)-Malate => Oxaloacetate. (S)-Malate + NAD+ <=> Oxaloacetate + NADH + H+ (R00342, EC 1.1.1.37). Catalysed by malate dehydrogenase: UC34_09340. Alternatively: (S)-Malate + Quinone <=> Oxaloacetate + Hydroquinone (R00361, EC 1.1.5.4). Catalysed by malate dehydrogenase (quinone): UC34_12570.

[Pyruvate oxidation, pyruvate => acetyl-CoA (module M00307, complete in this genome)]
1. Pyruvate + Thiamin diphosphate => 2-(alpha-Hydroxyethyl)thiamine diphosphate. Pyruvate + Thiamin diphosphate <=> 2-(alpha-Hydroxyethyl)thiamine diphosphate + CO2 (R00014, EC 1.2.4.1). Catalysed by pyruvate dehydrogenase E1 component: UC34_09930.
2. 2-(alpha-Hydroxyethyl)thiamine diphosphate + Enzyme N6-(lipoyl)lysine <=> [Dihydrolipoyllysine-residue acetyltransferase] S-acetyldihydrolipoyllysine + Thiamin diphosphate (R03270, EC 1.2.4.1). Catalysed by pyruvate dehydrogenase E1 component: UC34_09930.
3. [Dihydrolipoyllysine-residue acetyltransferase] S-acetyldihydrolipoyllysine <=> Acetyl-CoA + Enzyme N6-(dihydrolipoyl)lysine. Acetyl-CoA + Enzyme N6-(dihydrolipoyl)lysine <=> CoA + [Dihydrolipoyllysine-residue acetyltransferase] S-acetyldihydrolipoyllysine (R02569, EC 2.3.1.12). Catalysed by pyruvate dehydrogenase E2 component (dihydrolipoyllysine-residue acetyltransferase): UC34_09935.
  Alternative to steps 1-3: Pyruvate => Acetyl-CoA. Pyruvate + CoA + NAD+ <=> Acetyl-CoA + CO2 + NADH + H+ (R00209, EC 1.2.1.104). Catalysed by pyruvate dehydrogenase E1 component: UC34_09930; dihydrolipoyl dehydrogenase: UC34_09945, UC34_14525; pyruvate dehydrogenase E2 component (dihydrolipoyllysine-residue acetyltransferase): UC34_09935.
4. Enzyme N6-(dihydrolipoyl)lysine <=> Enzyme N6-(lipoyl)lysine. Reaction R07618 (UC34_09945, UC34_14525), as in step 6 of module M00009.

[Further reactions]
  Oxaloacetate => Phosphoenolpyruvate. GTP + Oxaloacetate <=> GDP + Phosphoenolpyruvate + CO2 (R00431, EC 4.1.1.32). Catalysed by phosphoenolpyruvate carboxykinase (GTP): UC34_00800.
  Oxaloacetate => Phosphoenolpyruvate. ITP + Oxaloacetate <=> IDP + Phosphoenolpyruvate + CO2 (R00726, EC 4.1.1.32). Catalysed by phosphoenolpyruvate carboxykinase (GTP): UC34_00800.

[Compounds on the reference map, across all species]
Pyruvate; Acetyl-CoA; 2-Oxoglutarate; Oxaloacetate; Succinate; Thiamin diphosphate; Phosphoenolpyruvate; Succinyl-CoA; Fumarate; (S)-Malate; Citrate; Isocitrate; cis-Aconitate; 2-(alpha-Hydroxyethyl)thiamine diphosphate; Oxalosuccinate; 3-Carboxy-1-hydroxypropyl-ThPP; Enzyme N6-(lipoyl)lysine; Enzyme N6-(dihydrolipoyl)lysine; [Dihydrolipoyllysine-residue succinyltransferase] S-succinyldihydrolipoyllysine; [Dihydrolipoyllysine-residue acetyltransferase] S-acetyldihydrolipoyllysine

[Modules complete in this genome]
  Citrate cycle, first carbon oxidation, oxaloacetate => 2-oxoglutarate (M00010)
  Citrate cycle, second carbon oxidation, 2-oxoglutarate => oxaloacetate (M00011)
  Gluconeogenesis, oxaloacetate => fructose-6P (M00003)
  Citrate cycle (TCA cycle, Krebs cycle) (M00009)
  Pyruvate oxidation, pyruvate => acetyl-CoA (M00307)
  Methylcitrate cycle (M00982)

[Related pathways]
  Glycolysis / Gluconeogenesis; Ascorbate and aldarate metabolism; Fatty acid biosynthesis; Fatty acid degradation; Oxidative phosphorylation; Arginine biosynthesis; Alanine, aspartate and glutamate metabolism; Valine, leucine and isoleucine degradation; Tyrosine metabolism; D-Amino acid metabolism; Glyoxylate and dicarboxylate metabolism
